One subsystem of KBase model GCF_000026045.1, a genome-scale metabolic model of Natronomonas pharaonis DSM 2160: 11 reactions and 12 genes.
The model file names no subsystems; reactions are grouped by the subsystem or pathway that their identifiers have in BiGG, VMH, KEGG or MetaCyc, so a group may be only a fragment of its pathway.

- Acetyl-CoA + L-Serine → CoA + O-Acetyl-L-serine in the cytosol. acetyl-CoA:L-serine O-acetyltransferase (EC 2.3.1.30), encoded by cysE.
- H2S + O-Acetyl-L-serine → Acetate + L-Cysteine in the cytosol. O3-acetyl-L-serine:hydrogen-sulfide 2-amino-2-carboxyethyltransferase (EC 2.5.1.47, 2.5.1.65), encoded by NP_RS07715.
- H2O + L-Cysteine → NH3 + Pyruvate + H+ + H2S in the cytosol. L-Cysteine hydrogen-sulfide-lyase (deaminating; pyruvate-forming) (EC 4.1.99.1, 4.4.1.1, 4.4.1.28), encoded by NP_RS11690.
- H2S + O-Succinyl-L-homoserine → Succinate + Homocysteine in the cytosol. O4-succinyl-L-homoserine:hydrogen sulfide S-(3-amino-3-carboxypropyl)transferase (EC 2.5.1.-, 2.5.1.48), encoded by NP_RS00705 and NP_RS11040 and NP_RS00715.
- Homocysteine + 5-Methyltetrahydropteroyltri-L-glutamate ⇌ L-Methionine + Tetrahydropteroyltri-L-glutamate in the cytosol. 5-Methyltetrahydropteroyltri-L-glutamate:L-homocysteine S-methyltransferase (EC 2.1.1.14), encoded by NP_RS09070 and NP_RS09065.
- H2O + ATP + L-Methionine → Phosphate + PPi + S-Adenosyl-L-methionine + H+ in the cytosol. ATP:L-methionine S-adenosyltransferase (EC 2.5.1.6), encoded by NP_RS07660.
- H2O + L-Methionine + trdox ⇌ L-Methionine S-oxide + trdrd in the cytosol. L-methionine:oxidized-thioredoxin S-oxidoreductase (EC 1.8.4.13, 1.8.4.14), encoded by msrA.
- H2S2O3 + O-Acetyl-L-homoserine + trdrd → Acetate + H+ + Sulfite + Homocysteine + trdox in the cytosol. O-acetyl-L-homoserine acetate-lyase (L-homocysteine forming), encoded by NP_RS00705 and NP_RS11040 and NP_RS00715.
- H2O + S-Adenosyl-homocysteine ⇌ Homocysteine + Adenosine in the cytosol. S-Adenosyl-L-homocysteine hydrolase (EC 3.3.1.1), encoded by NP_RS02425.
- H2S + O-Acetyl-L-homoserine → Acetate + Homocysteine in the cytosol. O-acetyl-L-homoserine:hydrogen sulfide S-(3-amino-3-carboxypropyl)transferase (EC 2.5.1.49, 4.2.99.10), encoded by NP_RS00705 and NP_RS11040 and NP_RS00715.
- Acetyl-CoA + L-Homoserine → CoA + O-Acetyl-L-homoserine in the cytosol. Acetyl-CoA:L-homoserine O-acetyltransferase (EC 2.3.1.31), encoded by metX.

Genes: cysE, NP_RS07715, NP_RS00705, NP_RS11040, NP_RS00715, NP_RS09070, NP_RS09065, NP_RS11690, NP_RS07660, msrA, metX, NP_RS02425

Subsystem: Cysteine and methionine metabolism